Biotin biosynthesis in Acanthopleuribacter pedis

Class: Cofactor biosynthesis. Proteins placed by automatic annotation (unreviewed entries).

Sub-pathway: 7,8-diaminononanoate from 8-amino-7-oxononanoate (SAM route)
Step 1 of 1: adenosylmethionine--8-amino-7-oxononanoate transaminase (EC 2.6.1.62). Genes: bioA (J3U88_17010, A0A8J7U3A1)
  (8S)-8-amino-7-oxononanoate + S-adenosyl-L-methionine = S-adenosyl-4-methylsulfanyl-2-oxobutanoate + (7R,8S)-7,8-diammoniononanoate [RHEA:16861]

Sub-pathway: biotin from 7,8-diaminononanoate
Step 1 of 2: dethiobiotin synthase (EC 6.3.3.3). Genes: bioD (J3U88_06995, A0A8J7U2X4)
  (7R,8S)-7,8-diammoniononanoate + CO2 + ATP = (4R,5S)-dethiobiotin + ADP + phosphate + 3 H(+) [RHEA:15805]
Step 2 of 2: biotin synthase (EC 2.8.1.6). Genes: bioB (J3U88_06985, A0A8J7Q4Y4)
  (4R,5S)-dethiobiotin + (sulfur carrier)-SH + 2 reduced [2Fe-2S]-[ferredoxin] + 2 S-adenosyl-L-methionine = (sulfur carrier)-H + biotin + 2 5'-deoxyadenosine + 2 L-methionine + 2 oxidized [2Fe-2S]-[ferredoxin] [RHEA:22060]
